A KEGG organism pathway
Organism: Listeria marthii (Prokaryotes > Bacteria > Bacilli > Listeria)
Projected from a reference pathway through KEGG orthologs, so not all of it need apply to this organism.

Reactions:
1-Acyl-sn-glycerol 3-phosphate => Phosphatidate. Phosphatidate + CoA <=> 1-Acyl-sn-glycerol 3-phosphate + Acyl-CoA (R02241, EC 2.3.1.51). Catalysed by 1-acyl-sn-glycerol-3-phosphate acyltransferase: LAX80_007900.
Glycerol => sn-Glycerol 3-phosphate. ATP + Glycerol <=> ADP + sn-Glycerol 3-phosphate (R00847, EC 2.7.1.30). Catalysed by glycerol kinase: glpK (LAX80_007360).
Acyl phosphate + sn-Glycerol 3-phosphate => 1-Acyl-sn-glycerol 3-phosphate. Acyl phosphate + sn-Glycerol 3-phosphate <=> 1-Acyl-sn-glycerol 3-phosphate + Orthophosphate (R12241, EC 2.3.1.275). Catalysed by acyl phosphate:glycerol-3-phosphate acyltransferase: plsY (LAX80_006070).
1,2-Diacyl-sn-glycerol => Phosphatidate. ATP + 1,2-Diacyl-sn-glycerol <=> ADP + Phosphatidate (R02240, EC 2.7.1.107). Catalysed by diacylglycerol kinase (ATP): LAX80_008570.
Diglucosyldiacylglycerol => Glycerophosphoglycoglycerolipid. Phosphatidylglycerol + Diglucosyldiacylglycerol <=> 1,2-Diacyl-sn-glycerol + Glycerophosphoglycoglycerolipid (R05081, EC 2.7.8.20). Catalysed by lipoteichoic acid synthase: ltaS (LAX80_004245).
1,2-Diacyl-sn-glycerol => 1,2-Diacyl-3-alpha-D-glucosyl-sn-glycerol. UDP-glucose + 1,2-Diacyl-sn-glycerol <=> UDP + 1,2-Diacyl-3-alpha-D-glucosyl-sn-glycerol (R10850, EC 2.4.1.337). Catalysed by 1,2-diacylglycerol 3-alpha-glucosyltransferase: LAX80_012365.
alpha-Kojibiosyldiacylglycerol => Glycerophosphoglycoglycerolipid. Phosphatidylglycerol + alpha-Kojibiosyldiacylglycerol <=> 1,2-Diacyl-sn-glycerol + Glycerophosphoglycoglycerolipid (R10849, EC 2.7.8.20). Catalysed by lipoteichoic acid synthase: ltaS.
Glycerone => Glycerone phosphate. Phosphoenolpyruvate + Glycerone <=> Pyruvate + Glycerone phosphate (R01012, EC 2.7.1.121). Catalysed by phosphoenolpyruvate---glycerone phosphotransferase subunit DhaK: dhaK (LAX80_013185); phosphoenolpyruvate---glycerone phosphotransferase subunit DhaL: dhaL (LAX80_013190); phosphoenolpyruvate---glycerone phosphotransferase subunit DhaM: LAX80_013195.
D-Glycerate => 2-Phospho-D-glycerate. D-Glycerate + ATP <=> 2-Phospho-D-glycerate + ADP (R08572, EC 2.7.1.165). Catalysed by glycerate 2-kinase: LAX80_013415, LAX80_013870.
Acyl-[acyl-carrier protein] => Acyl phosphate. Acyl-[acyl-carrier protein] + Orthophosphate <=> Acyl phosphate + Acyl-carrier protein (R12240, EC 2.3.1.274). Catalysed by phosphate acyltransferase: plsX (LAX80_008885).

The pathway described above: Glycerolipid metabolism - Listeria marthii
KEGG pathway lmar00561
Class: Metabolism > Lipid metabolism
